Riboflavin biosynthesis in Solilutibacter oculi

Class: Cofactor biosynthesis. Proteins placed by automatic annotation (unreviewed entries).

Sub-pathway: 2-hydroxy-3-oxobutyl phosphate from D-ribulose 5-phosphate
Step 1 of 1: 3,4-dihydroxy-2-butanone-4-phosphate synthase (EC 4.1.99.12). Genes: ribB (DCD74_08220, A0A344J6L0)
  D-ribulose 5-phosphate = (2S)-2-hydroxy-3-oxobutyl phosphate + formate + H(+) [RHEA:18457]

Sub-pathway: 5-amino-6-(D-ribitylamino)uracil from GTP
Step 2 of 4: diaminohydroxyphosphoribosylaminopyrimidine deaminase (EC 3.5.4.26); 5-amino-6-(5-phosphoribosylamino)uracil reductase (EC 1.1.1.193). Genes: ribD (DCD74_08230, A0A344J6L2)
  2,5-diamino-6-hydroxy-4-(5-phosphoribosylamino)-pyrimidine + H2O + H(+) = 5-amino-6-(5-phospho-D-ribosylamino)uracil + NH4(+) [RHEA:21868]
  5-amino-6-(5-phospho-D-ribitylamino)uracil + NADP(+) = 5-amino-6-(5-phospho-D-ribosylamino)uracil + NADPH + H(+) [RHEA:17845]

Sub-pathway: riboflavin from 2-hydroxy-3-oxobutyl phosphate and 5-amino-6-(D-ribitylamino)uracil
Step 1 of 2: 6,7-dimethyl-8-ribityllumazine synthase (EC 2.5.1.78). Genes: ribH (DCD74_08215, A0A344J6K9)
  (2S)-2-hydroxy-3-oxobutyl phosphate + 5-amino-6-(D-ribitylamino)uracil = 6,7-dimethyl-8-(1-D-ribityl)lumazine + phosphate + 2 H2O + H(+) [RHEA:26152]
